# NMB
Organism: Macaca mulatta

Receptors in cell-cell communication lists:
- GRPR: listed by ConnectomeDB2025; inferred from the human pair; PMID 1720612
- NMBR: listed by ConnectomeDB2025; inferred from the human pair; PMID 10454496, 7838118, 8253343, 8392057